AGORA2 Roseburia inulinivorans ERR1022345: Reactions with no subsystem
Organism: Roseburia inulinivorans ERR1022345
7 reactions and 8 genes.

1. ATP synthase (four protons for one ATP), EC 3.6.3.14
   ADP [cytosol] + 4 H+ [extracellular space] + phosphate [cytosol] -> ATP [cytosol] + H2O [cytosol] + 3 H+ [cytosol]
   Genes: unknown gene and ERR1022345.contigs.RAST.CDS.3012 and ERR1022345.contigs.RAST.CDS.3016 and unknown gene and ERR1022345.contigs.RAST.CDS.3010 and ERR1022345.contigs.RAST.CDS.3011 and unknown gene and ERR1022345.contigs.RAST.CDS.3009 and ERR1022345.contigs.RAST.CDS.3008
   MetaNetX MNXR81785

2. hydrogen:ferredoxin oxidoreductase, EC 1.12.7.2
   Reduced ferredoxin -> Oxidized ferredoxin + Hydrogen  (cytosol)

3. NADH dehydrogenase (menaquinone-8 & 0 protons), EC 1.6.5.3
   H+ + Menaquinone 8 + NADH -> Menaquinol 8 + NAD+  (cytosol)
   Genes: ERR1022345.contigs.RAST.CDS.335
   MetaNetX MNXR83428

4. NADH dehydrogenase (ubiquinone-8 ), EC 1.6.5.3
   H+ + NADH + Ubiquinone-8 -> NAD+ + Ubiquinol-8  (cytosol)
   Genes: ERR1022345.contigs.RAST.CDS.335
   MetaNetX MNXR83430

5. NADH dehydrogenase (demethylmenaquinone-8 & 0 protons), EC 1.6.5.3
   2-Demethylmenaquinone 8 + H+ + NADH -> 2-Demethylmenaquinol 8 + NAD+  (cytosol)
   Genes: ERR1022345.contigs.RAST.CDS.335
   MetaNetX MNXR26765

6. Nitrate reductase (Ubiquinol-8), EC 1.7.99.4
   2 H+ [cytosol] + Nitrate [cytosol] + Ubiquinol-8 [cytosol] -> H2O [cytosol] + 2 H+ [extracellular space] + Nitrite [cytosol] + Ubiquinone-8 [cytosol]
   Genes: unknown genes and ERR1022345.contigs.RAST.CDS.450
   MetaNetX MNXR55771

7. bio1
   0.0030965 10-Formyltetrahydrofolate + 0.0030965 2-Demethylmenaquinone 8 + 0.0030965 5-Methyltetrahydrofolate + 0.0030965 acyl carrier protein + 0.025011 Peptidoglycan polymer (n subunits) + 0.0030965 Adenosylcobalamin + 0.42793 L-alanine + 0.0030965 S-Adenosyl-L-methionine + 0.2467 L-arginine + 0.20083 L-asparagine + 0.20083 L-aspartate + 40.1102 ATP + 0.0030965 calcium(2+) + 0.0030965 Chloride + 0.010648 cardiolipin (tetraoctadecanoyl, n-C18:0) + 0.010648 cardiolipin (14-methyl-hexadecanoyl, anteiso-C17) + 0.010648 cardiolipin (15-methyl-hexadecanoyl, iso-C17) + 0.0030965 CoA + 0.0030965 Co2+ + 0.084104 CTP + 0.0030965 Cu2+ + 0.076147 L-cysteine + 0.018691 dATP + 0.013353 dCTP + 0.013353 dGTP + DNA replication + 0.018691 dTTP + 0.0030965 FAD + 0.0030965 Fe2+ + 0.0030965 Fe3+ + 0.21909 L-glutamine + 0.21909 L-glutamate + 0.50987 Glycine + 0.001806 glycerol teichoic acid (n=45), linked, unsubstituted + 0.001806 glycerol teichoic acid (n=45), linked, D-ala substituted + 0.001806 glycerol teichoic acid (n=45), linked, glucose substituted + 0.0030965 Reduced glutathione + 0.13541 GTP + 35.5403 H2O + 0.079264 L-histidine + 0.2418 L-isoleucine + 0.0030965 potassium + 0.37539 L-leucine + 0.28544 L-lysine + 0.1278 L-methionine + 0.0030965 magnesium + 0.0030965 Mn2+ + 0.0030965 Menaquinone 8 + 0.0030965 NAD+ + 0.0030965 NADP+ + 0.010648 phosphatidylethanolamine (dioctadecanoyl, n-C18:0) + 0.010648 Phosphatidylethanolamine (14-methyl-hexadecanoyl, anteiso-C17) + 0.010648 Phosphatidylethanolamine (15-methyl-hexadecanoyl, iso-C17) + 0.010648 Phosphatidylglycerol (dioctadecanoyl, n-C18:0) + 0.010648 Phosphatidylglycerol (14-methyl-hexadecanoyl, anteiso-C17) + 0.010648 Phosphatidylglycerol (15-methyl-hexadecanoyl, iso-C17) + 0.15452 L-phenylalanine + 0.0030965 Protoheme + 0.18435 L-proline + Protein biosynthesis + 0.0030965 Putrescine + 0.0030965 Pyridoxal 5-phosphate + 0.0030965 Ubiquinone-8 + 0.0030965 Riboflavin + RNA transcription + 0.17946 L-serine + 0.0030965 Siroheme + 0.0030965 sulfate + 0.0030965 Spermidine + 0.001885 minor teichoic acid (acetylgalactosamine glucose phosphate, n=30) + 0.0030965 5,6,7,8-Tetrahydrofolate + 0.0030965 Thiamine diphosphate + 0.21107 L-threonine + 0.047202 L-tryptophan + 0.12068 L-tyrosine + 0.025011 Undecaprenyl diphosphate + 0.090832 UTP + 0.35223 L-valine + 0.0030965 Zinc -> 0.025011 Peptidoglycan polymer (n-1 subunits) + 40 ADP + 0.0030965 apoprotein + Produced biomass + 0.0030965 Cobinamide + 0.0030965 5,6-Dimethylbenzimidazole + 40 H+ + 39.9969 phosphate + 0.48461 Diphosphate  (cytosol)

Genes: ERR1022345.contigs.RAST.CDS.3012, ERR1022345.contigs.RAST.CDS.3016, ERR1022345.contigs.RAST.CDS.3010, ERR1022345.contigs.RAST.CDS.3011, ERR1022345.contigs.RAST.CDS.3009, ERR1022345.contigs.RAST.CDS.3008, ERR1022345.contigs.RAST.CDS.335, ERR1022345.contigs.RAST.CDS.450